Arginine and proline metabolism - Spiroplasma poulsonii
KEGG pathway spou00330
Organism: Spiroplasma poulsonii (Prokaryotes > Bacteria > Mycoplasmatota > Spiroplasma)
Derived from the reference map by orthology, which does not show that the pathway is active here.
Only part of this genome's gene assignments is listed here.
Class: Metabolism > Amino acid metabolism

Reactions:
- Agmatine => N-Carbamoylputrescine. Agmatine + H2O <=> N-Carbamoylputrescine + Ammonia (R01416, EC 3.5.3.12). Catalysed by agmatine deiminase: aguA (MNU24_05955).
